Erysipelothrix rhusiopathiae ZJ

Carbohydrate-active enzymes of this genome, by CAZy family (locus or protein name [GenBank protein]).
Taxonomy ID: 1648
Lineage: cellular organisms; Bacteria; Bacillati; Bacillota; Erysipelotrichia; Erysipelotrichales; Erysipelotrichaceae; Erysipelothrix
Glycoside Hydrolases (GH) in 22 proteins; GlycosylTransferases (GT) in 13 proteins; Polysaccharide Lyases (PL) in 4 proteins; Carbohydrate Esterases (CE) in 2 proteins; Carbohydrate-Binding Modules (CBM) in 6 proteins

GH1
  FPT19_01690 [QDS38556.1]
GH2+CBM71+CBM71
  FPT19_04405 [QDS39061.1]
GH4
  FPT19_02505 [QDS38707.1]
GH18
  FPT19_01130 [QDS38458.1]
GH20
  FPT19_04195 [QDS39021.1]
  FPT19_01630 (fragment) [QDS38544.1]
  FPT19_01625 [QDS38543.1]
GH23
  Er0106_059 [AYC07708.1]
GH25
  FPT19_01140 [QDS38460.1]
GH38
  FPT19_01685 [QDS38555.1]
GH73
  FPT19_02550 [QDS38715.1]
  FPT19_03755 [QDS38945.1]
GH85
  FPT19_03330 [QDS38863.1]
GH88
  FPT19_06715 [QDS39488.1]
GH92
  FPT19_01670 [QDS38552.1]
GH110
  FPT19_01285 [QDS38485.1]
GH125
  FPT19_01680 [QDS38554.1]
GH170
  FPT19_04740 [QDS39127.1]
  FPT19_04575 [QDS39095.1]
  FPT19_06280 [QDS39409.1]
GT2
  FPT19_08225 [QDS39756.1]
GT4
  FPT19_04775 [QDS39134.1]
  FPT19_08230 [QDS39757.1]
  FPT19_00835 [QDS38403.1]
  FPT19_04795 [QDS39138.1]
  FPT19_08900 [QDS39873.1]
  FPT19_03660 [QDS38926.1]
GT28
  FPT19_05035 (MurG) [QDS39183.1]
GT51
  FPT19_03795 [QDS38953.1]
GT119
  FPT19_00100 [QDS38273.1]
  FPT19_03360 [QDS38869.1]
GT121
  FPT19_02195 [QDS38653.1]
GT122
  FPT19_08220 [QDS39755.1]
PL8
  FPT19_06655 [QDS39476.1]
  FPT19_04330 [QDS39048.1]
  FPT19_00800 [QDS38398.1]
PL12
  FPT19_06695 [QDS39484.1]
CE4
  FPT19_05070 [QDS39190.1]
CE9
  FPT19_06630 (NagA) [QDS39471.1]
CBM16+GH16
  FPT19_01610 [QDS38540.1]
CBM40+GH33+CBM32
  FPT19_01980 [QDS40020.1]
CBM50
  FPT19_08985 [QDS39890.1]
  FPT19_08980 [QDS39889.1]